# cell wall > cell wall proteins

Organism: Chlamydomonas reinhardtii
Source: MapMan bin assignment (MapMan 3, JGI v5.5)

cell wall > cell wall proteins > proline rich proteins (5):
CHLRE_06g258800v5, CHLRE_16g693500v5, CHLRE_16g693601v5, CHLRE_16g693600v5, CHLRE_12g488450v5

Identifier: 10.5
Parent bin: cell wall
Child terms with annotated genes: cell wall > cell wall proteins > proline rich proteins (5)
